Dimethylallyl diphosphate biosynthesis in Merops nubicus

Class: Isoprenoid biosynthesis. Proteins placed by automatic annotation (unreviewed entries).

Sub-pathway: dimethylallyl diphosphate from isopentenyl diphosphate
Step 1 of 1: isopentenyl-diphosphate Delta-isomerase (EC 5.3.3.2). Genes: N331_04837 (A0A091QGZ4)
  isopentenyl diphosphate = dimethylallyl diphosphate [RHEA:23284]
